1056496.3 (emmamglass/ProbioticsAndWomensHealth): Methane metabolism
Organism: Stutzerimonas nosocomialis
10 reactions and 16 genes.
The model file names no subsystems; reactions are grouped by the subsystem or pathway that their identifiers have in BiGG, VMH, KEGG or MetaCyc, so a group may be only a fragment of its pathway.
Identifiers like pact:CA264_20025 are KEGG genes, often of other species, which seem to stand in for this genome's matching genes.

1. RXN-2962, EC 1.-.-.-, 1.1.1.284
   S-(Hydroxymethyl)glutathione + NAD ⇌ S-Formylglutathione + NADH + H+  (cytosol)
   Genes: pact:CA264_20025 or mup:A0256_18685 or psc:A458_08385 or acac:EYQ97_13520

2. S-FORMYLGLUTATHIONE-HYDROLASE-RXN, EC 3.1.2.12
   H2O + S-Formylglutathione ⇌ GSH + Formate + H+  (cytosol)
   Genes: psj:PSJM300_13865

3. Formate dehydrogenase (NADP+), EC 1.17.1.10, 1.2.1.43
   NADP + Formate → NADPH + CO2  (cytosol)
   Genes: dbr:Deba_1743

4. 5,10-methylenetetrahydromethanopterin:glycine hydroxymethyltransferase, EC 2.1.2.-, 2.1.2.1
   H4MPT + L-Serine ⇌ 5,10-Methylenetetrahydromethanopterin + H2O + Glycine  (cytosol)
   Genes: pstt:CH92_03760 or psr:PSTAA_0902 or min:Minf_1669 or aji:C0Z10_10315

5. Coenzyme B:coenzyme M:methanophenazine oxidoreductase, EC 1.8.98.1
   CoM-S-S-CoB + Dihydromethanophenazine ⇌ HTP + Methanophenazine + CoM  (cytosol)
   Genes: pom:MED152_03265

6. L-glutamate:coenzyme gamma-F420-2 (ADP-forming), EC 6.3.2.32
   Coenzyme F420 + ATP + L-Glutamate → 5-O-({[(2S)-1-{[(1S)-1-carboxylato-4-{[(1S)-1-carboxylato-4-{[(1S)-1,3-dicarboxylatopropyl]amino}-4-oxobutyl]amino}-4-oxobutyl]amino}-1-oxopropan-2-yl]oxy}phosphinato)-1-deoxy-1-(8-hydroxy-2,4-dioxo-2H-pyrimido[4,5-b]quinolin-3-id-10(4H)-yl)-D-ribitol + ADP + Phosphate + H+  (cytosol)
   Genes: fpl:Ferp_2172

7. carbon-monoxide,water:ferredoxin oxidoreductase, EC 1.2.7.4
   CO2 + 3 H+ + Reducedferredoxin ⇌ CO + H2O + Oxidizedferredoxin  (cytosol)
   Genes: mmd:GYY_08350

8. Fructose-Bisphosphate Aldolase, Putative, EC 4.1.2.13
   Glycerone-phosphate + Glyceraldehyde3-phosphate ⇌ D-fructose-1,6-bisphosphate  (cytosol)
   Genes: pstt:CH92_19560

9. Fructose-1,6-Bisphosphatase, Putative / D-Fructose-1,6-Bisphosphate 1-Phosphohydrolase, Putative / Fbpase, Putative, EC 3.1.3.11
   D-fructose-1,6-bisphosphate + H2O ⇌ Phosphate + D-fructose-6-phosphate  (cytosol)
   Genes: pkc:PKB_5403

10. Hydrogen:Coenzyme F420 Oxidoreductase, EC 1.12.98.1
   H+ + Coenzyme F420 + H2 ⇌ Reduced coenzyme F420  (cytosol)
   Genes: pbm:CL52_07485

Genes: pact:CA264_20025, mup:A0256_18685, psc:A458_08385, acac:EYQ97_13520, pstt:CH92_03760, psr:PSTAA_0902, min:Minf_1669, aji:C0Z10_10315, pom:MED152_03265, pkc:PKB_5403, fpl:Ferp_2172, mmd:GYY_08350, pstt:CH92_19560, dbr:Deba_1743, pbm:CL52_07485, psj:PSJM300_13865